Organism: Nocardia cerradoensis. Proteins placed by automatic annotation (unreviewed entries).

Member: aconitate hydratase (EC 4.2.1.3); 2-methylisocitrate dehydratase (EC 4.2.1.99). Genes: acnA (B7C42_02211, A0A231HAR4)
  citrate = D-threo-isocitrate [RHEA:10336]
  (2S,3R)-3-hydroxybutane-1,2,3-tricarboxylate = 2-methyl-cis-aconitate + H2O [RHEA:17941]
Member: methylisocitrate lyase (EC 4.1.3.30). Genes: prpB (B7C42_04246, A0A231H3F3)
  (2S,3R)-3-hydroxybutane-1,2,3-tricarboxylate = pyruvate + succinate [RHEA:16809]
Member: 2-methylisocitrate dehydratase (EC 4.2.1.99). Genes: leuC (B7C42_00577, A0A231HF10)
  (2S,3R)-3-hydroxybutane-1,2,3-tricarboxylate = 2-methyl-cis-aconitate + H2O [RHEA:17941]

Pathway: propanoate degradation (organic acid metabolism) in Nocardia cerradoensis.
